Organism: Homo sapiens

Components:
1. PDHX (Pyruvate dehydrogenase protein X component, mitochondrial, UniProt O00330)
2. PDHA1 (Pyruvate dehydrogenase E1 component subunit alpha, somatic form, mitochondrial, UniProt P08559)
3. DLAT (Dihydrolipoyllysine-residue acetyltransferase component of pyruvate dehydrogenase complex, mitochondrial, UniProt P10515)
4. PDHB (Pyruvate dehydrogenase E1 component subunit beta, mitochondrial, UniProt P11177)
5. STAT5A (Signal transducer and activator of transcription 5A, UniProt P42229)
6. STAT5B (Signal transducer and activator of transcription 5B, UniProt P51692)
7. PDK1 ([Pyruvate dehydrogenase (acetyl-transferring)] kinase isozyme 1, mitochondrial, UniProt Q15118)
8. PDK2 ([Pyruvate dehydrogenase (acetyl-transferring)] kinase isozyme 2, mitochondrial, UniProt Q15119)
9. PDK3 ([Pyruvate dehydrogenase (acetyl-transferring)] kinase isozyme 3, mitochondrial, UniProt Q15120)

hu.MAP: huMAP3_07514.1
Evidence: machine learning method evidence used in automatic assertion (ECO:0008004)

Complex: Predicted complex DLAT-PDHA1-PDHB-PDHX and others
Complex Portal accession: CPX-11733